Thiamine metabolism in Bacillus sonorensis L12
Subsystem of AGORA2 Bacillus sonorensis L12, a genome-scale metabolic model of Bacillus sonorensis L12, version 2.01. It holds 16 reactions and 21 genes.

reaction | equation | compartment | EC | gene rule | PMID
AHMMPS: 4-amino-5-hydroxymethyl-2-methylpyrimidine synthetase | 5-amino-1-(5-phospho-D-ribosyl)imidazole + Water → 4-Amino-5-hydroxymethyl-2-methylpyrimidine + glycolaldehyde + 0.5 O2 + hydrogenphosphate | cytosol | - | g.31657.CDS.669 | -
HMPK1: hydroxymethylpyrimidine kinase (ATP) | 4-Amino-5-hydroxymethyl-2-methylpyrimidine + ATP → 4-Amino-2-methyl-5-phosphomethylpyrimidine + ADP + proton | cytosol | 2.7.1.49 | 1274524.3.peg.3832 or 1274524.3.peg.918 | -
PMPK: phosphomethylpyrimidine kinase | 4-Amino-2-methyl-5-phosphomethylpyrimidine + ATP → 2-Methyl-4-amino-5-hydroxymethylpyrimidine diphosphate + ADP | cytosol | 2.7.4.7 | 1274524.3.918_18.peg | -
TMPPP: thiamine-phosphate diphosphorylase | 2-Methyl-4-amino-5-hydroxymethylpyrimidine diphosphate + 4-Methyl-5-(2-phosphoethyl)-thiazole + proton → Diphosphate + Thiamin monophosphate | cytosol | 2.5.1.3 | 1274524.3.peg.3867 or 1274524.3.peg.913 | -
TMPK: thiamine-phosphate kinase | ATP + Thiamin monophosphate → ADP + Thiamine diphosphate | cytosol | 2.7.4.16 | g.31657.CDS.1913 | -
TMPPP_1: Thiamine-phosphate diphosphorylase | 2-Methyl-4-amino-5-hydroxymethylpyrimidine diphosphate + 4-Methyl-5-[2-(phosphonooxy)ethyl]-1,3-thiazole-2-carboxylate + 2 proton ⇌ Carbon dioxide + Diphosphate + Thiamin monophosphate | cytosol | - | 1274524.3.3867_5.peg | -
AMPMS2: 4-amino-2-methyl-5-phosphomethylpyrimidine synthetase | 5-amino-1-(5-phospho-D-ribosyl)imidazole + Water + Nicotinamide adenine dinucleotide → 4-Amino-2-methyl-5-phosphomethylpyrimidine + 2 Formate + 3 proton + Nicotinamide adenine dinucleotide - reduced | cytosol | - | 1274524.3.peg.564 | -
AMPMS3: 4-amino-2-methyl-5-phosphomethylpyrimidine synthetase | 5-amino-1-(5-phospho-D-ribosyl)imidazole + S-Adenosyl-L-methionine → 4-Amino-2-methyl-5-phosphomethylpyrimidine + carbon monoxide + 5-Deoxyadenosine + Formate + 2 proton + L-methionine | cytosol | - | 1274524.3.564_16.peg | -
GLYO: Glycine oxidase | Glycine + O2 → Hydrogen peroxide + Iminoglycine | cytosol | 1.4.3.19 | 1274524.3.914.peg | -
DXYTST: Thiazole synthase | 1-deoxy-D-xylulose 5-phosphate + Iminoglycine + Thiocarboxy-[ThiS protein] ⇌ 2-[(2R,5Z)-2-Carboxy-4-methylthiazol-5(2H)-ylidene]ethyl phosphate + 2 Water + proton + [ThiS protein] | cytosol | - | 1274524.3.916.peg | -
GLYO1i: GLYO1 | Glycine + Water + O2 → glyoxylate + Hydrogen peroxide + Ammonium | cytosol | - | g.31657.CDS.601 | -
THII: tRNA uracil 4-sulfurtransferase | Adenylyl-[ThiS protein] + S-sulfanylcysteine-[IscS protein] + Nicotinamide adenine dinucleotide phosphate - reduced ⇌ AMP + HS-[IscS protein] + Nicotinamide adenine dinucleotide phosphate + Thiocarboxy-[ThiS protein] | cytosol | - | 1274524.3.2180_15.peg | -
THZPSN: thiazole phosphate synthesis | ATP + L-cysteine + 1-deoxy-D-xylulose 5-phosphate + L-tyrosine → 4-Hydroxy-benzyl alcohol + 4-Methyl-5-(2-phosphoethyl)-thiazole + L-alanine + AMP + Carbon dioxide + Water + proton + Diphosphate | cytosol | - | 1274524.3.peg.916 | -
TMDPK: Thiamin Pyrophosphokinase (Ec 2.7.6.2) | ATP + Thiamin → AMP + proton + Thiamine diphosphate | cytosol | 2.7.6.2 | g.31657.CDS.2171 | -
TMN: thiaminase | Water + Thiamin → 4-Amino-5-hydroxymethyl-2-methylpyrimidine + 4-Methyl-5-(2-hydroxyethyl)-thiazole + proton | cytosol | 3.5.99.2 | (g.31657.CDS.4817 or g.31657.CDS.415) or (g.31657.CDS.4217 or g.31657.CDS.4343) | -
HETZK: hydroxyethylthiazole kinase | 4-Methyl-5-(2-hydroxyethyl)-thiazole + ATP → 4-Methyl-5-(2-phosphoethyl)-thiazole + ADP + proton | cytosol | 2.7.1.50 | g.31657.CDS.3756 | -

Genes: g.31657.CDS.669, 1274524.3.peg.564, 1274524.3.564_16.peg, 1274524.3.916.peg, 1274524.3.914.peg, g.31657.CDS.601, g.31657.CDS.3756, 1274524.3.peg.3832, 1274524.3.peg.918, 1274524.3.918_18.peg, 1274524.3.2180_15.peg, 1274524.3.peg.916, g.31657.CDS.2171, g.31657.CDS.4817, g.31657.CDS.415, g.31657.CDS.4217, g.31657.CDS.4343, g.31657.CDS.1913, 1274524.3.peg.3867, 1274524.3.peg.913, 1274524.3.3867_5.peg